Phenylalanine metabolism - Frankliniella occidentalis (western flower thrips)
KEGG pathway foc00360
Organism: Frankliniella occidentalis (western flower thrips) (Eukaryotes > Animals > Insects > other Insecta)
Genes are placed on KEGG's reference pathway by orthology. The organism may not use every step.
Class: Metabolism > Amino acid metabolism

Reactions
* Phenylpyruvate <=> L-Phenylalanine. L-Phenylalanine + 2-Oxoglutarate <=> Phenylpyruvate + L-Glutamate (R00694, EC 2.6.1.1, 2.6.1.5). Catalysed by tyrosine aminotransferase: Tat (113210097); aspartate aminotransferase, cytoplasmic: Got1 (113203372); aspartate aminotransferase, mitochondrial: Got2 (113209332).
* Phenylpyruvate => 2-Hydroxyphenylacetate. Phenylpyruvate + Oxygen <=> 2-Hydroxyphenylacetate + CO2 (R01372, EC 1.13.11.27). Catalysed by 4-hydroxyphenylpyruvate dioxygenase: 113214029.
* Phenylacetaldehyde <=> Phenylacetic acid. Phenylacetaldehyde + NAD+ + H2O <=> Phenylacetic acid + NADH + H+ (R02536, EC 1.2.1.5). Catalysed by aldehyde dehydrogenase (NAD(P)+): Aldh-III (113213548).
* Phenylacetaldehyde <=> Phenylacetic acid. Phenylacetaldehyde + NADP+ + H2O <=> Phenylacetic acid + NADPH + H+ (R02537, EC 1.2.1.5). Catalysed by aldehyde dehydrogenase (NAD(P)+): Aldh-III.
* L-Phenylalanine => Phenethylamine. L-Phenylalanine <=> Phenethylamine + CO2 (R00699, EC 4.1.1.28). Catalysed by aromatic-L-amino-acid/L-tryptophan decarboxylase: 113201996, 113207246.
* L-Phenylalanine => L-Tyrosine. Tetrahydrobiopterin + L-Phenylalanine + Oxygen <=> Dihydrobiopterin + L-Tyrosine + H2O (R01795, EC 1.14.16.1). Catalysed by phenylalanine-4-hydroxylase: 113203845.
